Bacterial secretion system - Rickettsia japonica
KEGG pathway rja03070
Organism: Rickettsia japonica (Prokaryotes > Bacteria > Alphaproteobacteria > Rickettsia)
Derived from the reference map by orthology, which does not show that the pathway is active here.
Class: Environmental Information Processing > Membrane transport

## Genes
  tolC (RJP_0238): type I secretion outer membrane protein tolC [K12340]
  secD (RJP_0729): protein export protein secD [K03072]
  secF (RJP_0117): protein export protein secF [K03074]
  secE (RJP_0137): translocase [K03073]
  secG (RJP_0084): protein-export membrane protein secG [K03075]
  secY (RJP_0741): preprotein translocase secY [K03076]
  yajC (RJP_0730): preprotein translocase subunit yajC [K03210]
  yidC (RJP_0047): putative inner membrane protein translocase component yidC [K03217]
  secA (RJP_0654): preprotein translocase secA subunit [K03070; EC 7.4.2.8]
  ftsY (RJP_0889): signal recognition particle-docking protein ftsY [K03110]
  secB (RJP_0074): export protein secB [K03071]
  ffh (RJP_0179): signal recognition particle protein [K03106; EC 3.6.5.4]
  RJP_0854: twin argininte translocase protein A [K03116]
  tatC (RJP_0895): sec-independent protein translocase protein tatC [K03118]
  virB3 (RJP_0107): type IV secretory pathway, virB3-like protein [K03198]
  virB9-1 (RJP_0306): virB9 protein [K03204]
  virB9-2 (RJP_0309): virB9 protein precursor [K03204]
  virB6-1 (RJP_0109): trbL/virB6 plasmid Conjugative transfer protein [K03201]
  virB6-2 (RJP_0110): trbL/virB6 plasmid Conjugative transfer protein [K03201]
  virB6-3 (RJP_0111): trbL/virB6 plasmid Conjugative transfer protein [K03201]
  virB6-4 (RJP_0112): trbL/virB6 plasmid Conjugative transfer protein [K03201]
  virB8-1 (RJP_0307): virB8 protein [K03203]
  virB8-2 (RJP_0308): virB8 protein [K03203]
  virB10 (RJP_0310): virB10 protein [K03195]
  virB4-1 (RJP_0108): type IV secretion/conjugal transfer ATPase, virB4 family [K03199; EC 7.4.2.8]
  virB4-2 (RJP_0897): type IV secretion/conjugal transfer ATPase, virB4 family [K03199; EC 7.4.2.8]
  virB11 (RJP_0311): virB11 protein [K03196; EC 7.4.2.8]
  virD4 (RJP_0312): virD4 protein [K03205; EC 7.4.2.8]
